A KEGG organism pathway
Organism: Enterococcus hirae (Prokaryotes > Bacteria > Bacilli > Enterococcus)
The steps and any description are KEGG's general ones. This genome's genes are matched to them by orthology.

Reactions
Coproporphyrinogen III => Protoporphyrinogen IX. Coproporphyrinogen III + 2 S-Adenosyl-L-methionine <=> Protoporphyrinogen IX + 2 CO2 + 2 L-Methionine + 2 5'-Deoxyadenosine (R06895, EC 1.3.98.3). Catalysed by oxygen-independent coproporphyrinogen III oxidase: EHR_10555.
Cob(II)yrinate a,c diamide => Adenosyl cobyrinate a,c diamide. 2 ATP + 2 Cob(II)yrinate a,c diamide + [Reduced NADPH---hemoprotein reductase] <=> 2 Triphosphate + 2 Adenosyl cobyrinate a,c diamide + [Oxidized NADPH---hemoprotein reductase] (R12184, EC 2.5.1.17). Catalysed by cob(I)alamin adenosyltransferase: EHR_12475.
Cob(I)yrinate a,c diamide => Adenosyl cobyrinate a,c diamide. Cob(I)yrinate a,c diamide + ATP <=> Adenosyl cobyrinate a,c diamide + Triphosphate (R05220, EC 2.5.1.17). Catalysed by cob(I)alamin adenosyltransferase: EHR_12475.
Cob(I)alamin => Cobamide coenzyme. ATP + Cob(I)alamin <=> Triphosphate + Cobamide coenzyme (R01492, EC 2.5.1.17). Catalysed by cob(I)alamin adenosyltransferase: EHR_12475.
Cobinamide => Adenosyl cobinamide. ATP + Cobinamide <=> Triphosphate + Adenosyl cobinamide (R07268, EC 2.5.1.17). Catalysed by cob(I)alamin adenosyltransferase: EHR_12475.

This pathway is Porphyrin metabolism - Enterococcus hirae.
KEGG pathway ehr00860
Class: Metabolism > Metabolism of cofactors and vitamins
